Clusters of the STRING functional association network
Organism: Pseudomonas koreensis

Mixed, incl. Extracellular polysaccharide metabolic process, and Polysaccharide transport: ANH96135.1 (Penicillin-binding protein); ANH96136.1 (Hypothetical protein); ANH98827.1 (Sulfatase); ANH98828.1 (UDP-glucose 6-dehydrogenase); ANH98829.1 (UDP-glucuronate 5-epimerase); ANH98830.1 (Sugar transferase); ANH98831.1 (Cobalamin biosynthesis protein CobQ); ANH98832.1 (Polysaccharide biosynthesis protein); ANH98833.1 (Lipopolysaccharide biosynthesis protein); ANH98834.1 (Glycosyl transferase family 1); ANH98835.1 (Polymerase); ANH98836.1 (Glycosyl transferase family 2); ANH98837.1 (Glycosyl transferase family 2); ANH98838.1 (Polysaccharide deacetylase); ANH98839.1 (Polysaccharide biosynthesis protein); ANH98840.1 (Hypothetical protein); ANH98841.1 (Hypothetical protein); ANH98842.1 (Cellulose biosynthesis protein); ANI00977.1 (Hypothetical protein); ANH98843.1 (Hypothetical protein); ANH99074.1 (Hypothetical protein); ANH99075.1 (Hypothetical protein); ANI00989.1 (Hypothetical protein); ANH99076.1 (Capsular biosynthesis protein); ANH99081.1 (Lysophospholipase); ANH99082.1 (Acyltransferase); ANH99083.1 (Hypothetical protein); ANH99084.1 (Phosphoribosylaminoimidazole carboxylase); ANH99085.1 (Hypothetical protein); ANH99086.1 (Glycosyl transferase family 1); ANH99087.1 (Tyrosine-protein kinase); ANH99088.1 (Phosphotyrosine protein phosphatase); A8L59_18050 (Hypothetical protein); ANH99229.1 (Hypothetical protein); ANI00017.1 (Glycosyltransferase); ANI00413.1 (Conjugal transfer protein TraX); ANI00544.1 (Multidrug transporter)
Mixed, incl. Domain of unknown function (DUF4124), and Protein tyrosine kinase activity: ANH96135.1 (Penicillin-binding protein); ANH96136.1 (Hypothetical protein); ANH98827.1 (Sulfatase); ANH98828.1 (UDP-glucose 6-dehydrogenase); ANH98829.1 (UDP-glucuronate 5-epimerase); ANH98830.1 (Sugar transferase); ANH98831.1 (Cobalamin biosynthesis protein CobQ); ANH98832.1 (Polysaccharide biosynthesis protein); ANH98833.1 (Lipopolysaccharide biosynthesis protein); ANH98834.1 (Glycosyl transferase family 1); ANH98835.1 (Polymerase); ANH98836.1 (Glycosyl transferase family 2); ANH98837.1 (Glycosyl transferase family 2); ANH98838.1 (Polysaccharide deacetylase); ANH98839.1 (Polysaccharide biosynthesis protein); ANH98840.1 (Hypothetical protein); ANH98841.1 (Hypothetical protein); ANH98842.1 (Cellulose biosynthesis protein); ANI00977.1 (Hypothetical protein); ANH98843.1 (Hypothetical protein); A8L59_18050 (Hypothetical protein); ANH99229.1 (Hypothetical protein); ANI00017.1 (Glycosyltransferase); ANI00413.1 (Conjugal transfer protein TraX); ANI00544.1 (Multidrug transporter)
Mostly uncharacterized, incl. Protein tyrosine kinase activity, and O-Antigen ligase: ANH98828.1 (UDP-glucose 6-dehydrogenase); ANH98829.1 (UDP-glucuronate 5-epimerase); ANH98830.1 (Sugar transferase); ANH98831.1 (Cobalamin biosynthesis protein CobQ); ANH98832.1 (Polysaccharide biosynthesis protein); ANH98833.1 (Lipopolysaccharide biosynthesis protein); ANH98834.1 (Glycosyl transferase family 1); ANH98835.1 (Polymerase); ANH98836.1 (Glycosyl transferase family 2); ANH98837.1 (Glycosyl transferase family 2); ANH98838.1 (Polysaccharide deacetylase); ANH98839.1 (Polysaccharide biosynthesis protein); ANH98840.1 (Hypothetical protein); ANH98841.1 (Hypothetical protein); ANH98842.1 (Cellulose biosynthesis protein); ANI00977.1 (Hypothetical protein); ANH98843.1 (Hypothetical protein)
Mixed, incl. Protein tyrosine kinase activity, and O-Antigen ligase: ANH98830.1 (Sugar transferase); ANH98831.1 (Cobalamin biosynthesis protein CobQ); ANH98832.1 (Polysaccharide biosynthesis protein); ANH98833.1 (Lipopolysaccharide biosynthesis protein); ANH98834.1 (Glycosyl transferase family 1); ANH98835.1 (Polymerase); ANH98836.1 (Glycosyl transferase family 2); ANH98837.1 (Glycosyl transferase family 2); ANH98838.1 (Polysaccharide deacetylase); ANH98839.1 (Polysaccharide biosynthesis protein); ANH98840.1 (Hypothetical protein)
Mixed, incl. Protein tyrosine kinase activity, and O-Antigen ligase: ANH98830.1 (Sugar transferase); ANH98831.1 (Cobalamin biosynthesis protein CobQ); ANH98832.1 (Polysaccharide biosynthesis protein); ANH98833.1 (Lipopolysaccharide biosynthesis protein); ANH98835.1 (Polymerase); ANH98839.1 (Polysaccharide biosynthesis protein)
Mixed, incl. Extracellular polysaccharide metabolic process, and Polysaccharide transport: ANH99074.1 (Hypothetical protein); ANH99075.1 (Hypothetical protein); ANI00989.1 (Hypothetical protein); ANH99076.1 (Capsular biosynthesis protein); ANH99081.1 (Lysophospholipase); ANH99082.1 (Acyltransferase); ANH99083.1 (Hypothetical protein); ANH99084.1 (Phosphoribosylaminoimidazole carboxylase); ANH99085.1 (Hypothetical protein); ANH99086.1 (Glycosyl transferase family 1); ANH99087.1 (Tyrosine-protein kinase); ANH99088.1 (Phosphotyrosine protein phosphatase)
Mixed, incl. Acyltransferase family, and Glycosyltransferase Family 4: ANH99082.1 (Acyltransferase); ANH99083.1 (Hypothetical protein); ANH99084.1 (Phosphoribosylaminoimidazole carboxylase); ANH99085.1 (Hypothetical protein); ANH99086.1 (Glycosyl transferase family 1)
Polysaccharide transport, and Extracellular polysaccharide metabolic process: ANH99074.1 (Hypothetical protein); ANH99075.1 (Hypothetical protein); ANI00989.1 (Hypothetical protein); ANH99076.1 (Capsular biosynthesis protein); ANH99087.1 (Tyrosine-protein kinase); ANH99088.1 (Phosphotyrosine protein phosphatase)
BRO family, N-terminal domain, and Peptidase S24-like: ANH96897.1 (Transcriptional regulator); ANH98932.1 (Antirepressor); ANH98969.1 (cI repressor protein); ANH99541.1 (Phage antirepressor protein); ANI00215.1 (Transcriptional regulator); ANI00691.1 (Phage antirepressor protein)
Mixed, incl. Type II secretion system (T2SS), protein F, and Flp/Fap pilin component: ANH96428.1 (Hypothetical protein); ANH96429.1 (PAS domain-containing sensor histidine kinase); ANH96430.1 (Pilus assembly protein TadE); ANH96431.1 (Peptidase A24); ANH96435.1 (Pilin); ANH96436.1 (Flp pilus assembly protein CpaB); ANH96437.1 (Secretin); ANH96438.1 (Pilus assembly protein); ANH96439.1 (ATPase); ANI00899.1 (Type II secretion system protein F); ANH96440.1 (Type II secretion system protein F); ANH96441.1 (Hypothetical protein); ANH96442.1 (Hypothetical protein)
Mixed, incl. Type II secretion system (T2SS), protein F, and Negative regulation of cell division: ANH96436.1 (Flp pilus assembly protein CpaB); ANH96437.1 (Secretin); ANH96438.1 (Pilus assembly protein); ANH96439.1 (ATPase); ANI00899.1 (Type II secretion system protein F); ANH96440.1 (Type II secretion system protein F)
Mixed, incl. Glyoxalase/Bleomycin resistance protein/Dioxygenase superfamily, and LysE type translocator: ANH97064.1 (LysR family transcriptional regulator); ANH97065.1 (Hypothetical protein); ANH97066.1 (Hypothetical protein); ANH97067.1 (Glutathione transferase); ANH97068.1 (Lysine transporter LysE)
Mixed, incl. Prolyl 4-hydroxylase alpha subunit homologues., and alanyl-tRNA aminoacylation: ANH99439.1 (Transcriptional regulator); ANH99440.1 (Hypothetical protein); ANH99441.1 (Hypothetical protein); ANH99442.1 (Lysine transporter LysE); ANH99443.1 (Dipeptidase)
TPR repeat, and Periplasmic side of cell outer membrane: ANI00656.1 (Hypothetical protein); ANI00657.1 (Hypothetical protein); ANI00658.1 (Hypothetical protein); ANI00659.1 (Penicillin-binding protein activator LpoB); ANI00660.1 (Penicillin-binding protein activator LpoB)
Mixed, incl. Stress response, and Prohibitin homologues: hslU (HslU--HslV peptidase ATPase subunit); hslV (HslU--HslV peptidase proteolytic subunit); hflK (HflK protein); hflC (HflC protein); ANH96366.1 (Heat-shock protein); ANI00897.1 (DNA-binding protein); ANH96367.1 (Chaperone modulatory protein CbpM); grpE (Nucleotide exchange factor GrpE); dnaK (Molecular chaperone DnaK); dnaJ (Molecular chaperone DnaJ); hflB (ATP-dependent metalloprotease); htpG (Molecular chaperone HtpG); ANH97579.1 (Magnesium-translocating P-type ATPase); ANH97580.1 (Methyltransferase); clpP (ATP-dependent Clp endopeptidase, proteolytic subunit ClpP); clpX (ATP-dependent protease ATP-binding subunit ClpX); lon (Endopeptidase La); ANI00932.1 (DNA-binding protein); clpS (ATP-dependent Clp protease adapter ClpS); clpA (ATP-dependent Clp protease ATP-binding subunit ClpA); bpt (Arginyltransferase); aat (leucyl/phenylalanyl-tRNA--protein transferase); ANH98456.1 (Thiol reductase thioredoxin); ANH99041.1 (Heat-shock protein); groL (Chaperonin GroL); groS (Co-chaperone GroES); lon-2 (Endopeptidase La); ANH99995.1 (Molecular chaperone HscC); ANH99996.1 (Molecular chaperone DnaJ); clpB (ATP-dependent chaperone ClpB); ANI00238.1 (Thioredoxin); ANI00839.1 (Cadmium-translocating P-type ATPase); ANI00840.1 (Hypothetical protein); ANI00841.1 (Protease modulator HflC); ANI00842.1 (Hypothetical protein)
Mixed, incl. PAAR motif, and Phosphorus-oxygen lyase activity: ANH99058.1 (Hypothetical protein); ANH99059.1 (Hypothetical protein); ANH99060.1 (Hypothetical protein); ANH99061.1 (Ribonuclease); ANH99062.1 (Hypothetical protein); ANH99063.1 (ArtI protein)
Mixed, incl. Stress response, and Prohibitin homologues: hslU (HslU--HslV peptidase ATPase subunit); hslV (HslU--HslV peptidase proteolytic subunit); hflK (HflK protein); hflC (HflC protein); ANH96366.1 (Heat-shock protein); ANI00897.1 (DNA-binding protein); ANH96367.1 (Chaperone modulatory protein CbpM); grpE (Nucleotide exchange factor GrpE); dnaK (Molecular chaperone DnaK); dnaJ (Molecular chaperone DnaJ); hflB (ATP-dependent metalloprotease); htpG (Molecular chaperone HtpG); ANH97579.1 (Magnesium-translocating P-type ATPase); ANH97580.1 (Methyltransferase); clpP (ATP-dependent Clp endopeptidase, proteolytic subunit ClpP); clpX (ATP-dependent protease ATP-binding subunit ClpX); lon (Endopeptidase La); ANH98456.1 (Thiol reductase thioredoxin); ANH99041.1 (Heat-shock protein); groL (Chaperonin GroL); groS (Co-chaperone GroES); lon-2 (Endopeptidase La); ANH99995.1 (Molecular chaperone HscC); ANH99996.1 (Molecular chaperone DnaJ); clpB (ATP-dependent chaperone ClpB); ANI00238.1 (Thioredoxin); ANI00839.1 (Cadmium-translocating P-type ATPase); ANI00840.1 (Hypothetical protein); ANI00841.1 (Protease modulator HflC); ANI00842.1 (Hypothetical protein)
Chitin binding, and NUDIX domain: ANH97804.1 (GCN5 family acetyltransferase); ANH97805.1 (Hemerythrin); ANH97806.1 (Chitin-binding protein); ANH97807.1 (Chitinase); ANH97808.1 (GDP-mannose pyrophosphatase)
TIR domain, and Caspase domain: ANH96303.1 (Molecular chaperone Tir); ANH96304.1 (Caspase); ANH96305.1 (Molecular chaperone Tir); rsgA (Ribosome biogenesis GTPase RsgA); orn (Oligoribonuclease)
Stress response, and Proteasome complex: hslU (HslU--HslV peptidase ATPase subunit); hslV (HslU--HslV peptidase proteolytic subunit); grpE (Nucleotide exchange factor GrpE); dnaK (Molecular chaperone DnaK); dnaJ (Molecular chaperone DnaJ); htpG (Molecular chaperone HtpG); clpP (ATP-dependent Clp endopeptidase, proteolytic subunit ClpP); clpX (ATP-dependent protease ATP-binding subunit ClpX); lon (Endopeptidase La); ANH99041.1 (Heat-shock protein); groL (Chaperonin GroL); groS (Co-chaperone GroES); lon-2 (Endopeptidase La); ANH99995.1 (Molecular chaperone HscC); ANH99996.1 (Molecular chaperone DnaJ); clpB (ATP-dependent chaperone ClpB); ANI00238.1 (Thioredoxin)
Mixed, incl. Amidase activity, and Viral process: ANH98920.1 (Lysozyme); ANH98921.1 (Hydrolase); ANI00983.1 (Phage tail protein); ANH98922.1 (Hypothetical protein); ANH98923.1 (Hypothetical protein); ANH98924.1 (Hypothetical protein); ANH98925.1 (Host specificity protein J); ANH98926.1 (Hypothetical protein); ANH98927.1 (Hypothetical protein); ANH98928.1 (Hypothetical protein); ANH98929.1 (Hypothetical protein); ANH98930.1 (Phage tail tape measure protein); ANH98931.1 (Hypothetical protein); ANH98933.1 (Hypothetical protein); ANH98934.1 (Hypothetical protein); ANH98935.1 (Hypothetical protein)
Mixed, incl. Amidase activity, and Virion attachment to host cell: ANH98922.1 (Hypothetical protein); ANH98923.1 (Hypothetical protein); ANH98924.1 (Hypothetical protein); ANH98925.1 (Host specificity protein J); ANH98926.1 (Hypothetical protein); ANH98927.1 (Hypothetical protein); ANH98928.1 (Hypothetical protein); ANH98929.1 (Hypothetical protein); ANH98930.1 (Phage tail tape measure protein); ANH98931.1 (Hypothetical protein)
Amidase activity, and Virion attachment to host cell: ANH98925.1 (Host specificity protein J); ANH98926.1 (Hypothetical protein); ANH98927.1 (Hypothetical protein); ANH98928.1 (Hypothetical protein); ANH98930.1 (Phage tail tape measure protein)
Mixed, incl. ATP-dependent protein folding chaperone, and Proteasome complex: hslU (HslU--HslV peptidase ATPase subunit); hslV (HslU--HslV peptidase proteolytic subunit); grpE (Nucleotide exchange factor GrpE); dnaK (Molecular chaperone DnaK); dnaJ (Molecular chaperone DnaJ); htpG (Molecular chaperone HtpG); groL (Chaperonin GroL); groS (Co-chaperone GroES); lon-2 (Endopeptidase La); ANH99995.1 (Molecular chaperone HscC); ANH99996.1 (Molecular chaperone DnaJ); ANI00238.1 (Thioredoxin)
Mixed, incl. Prokaryotic cytochrome b561, and Sulfatase: ANH98601.1 (Sulfatase); ANH98602.1 (Hypothetical protein); ANH98603.1 (Hypothetical protein); ANH98604.1 (Derived by automated computational analysis using gene prediction meth); ANH98605.1 (Hypothetical protein)
Mostly uncharacterized, incl. Ubiquinone biosynthesis complex, and NAD catabolic process: ANH97319.1 (Hypothetical protein); ANH97842.1 (Hypothetical protein); ANH98048.1 (Alpha/beta hydrolase); ANH98049.1 (Cupin); ANH98072.1 (Hypothetical protein); ANH98192.1 (Transcriptional regulator); ANI00950.1 (RNA polymerase subunit sigma-70); ANH98193.1 (Hypothetical protein); ANH98194.1 (SAM-dependent methyltransferase); nudC (NADH pyrophosphatase); ANH98462.1 (Cobalt transporter); ANH98463.1 (Cobalt transporter); ANH98772.1 (SAM-dependent methyltransferase); ANH98773.1 (Hypothetical protein); ANH98881.1 (Alpha/beta hydrolase); ANH98882.1 (Mechanosensitive ion channel protein MscS)
ATP-dependent protein folding chaperone, and ATPase regulator activity: grpE (Nucleotide exchange factor GrpE); dnaK (Molecular chaperone DnaK); dnaJ (Molecular chaperone DnaJ); groL (Chaperonin GroL); groS (Co-chaperone GroES)
Mostly uncharacterized, incl. S-ribosylhomocysteine lyase activity, and Demethylmenaquinone methyltransferase activity: ANH97319.1 (Hypothetical protein); ANH97842.1 (Hypothetical protein); ANH98048.1 (Alpha/beta hydrolase); ANH98049.1 (Cupin); ANH98072.1 (Hypothetical protein); ANH98462.1 (Cobalt transporter); ANH98463.1 (Cobalt transporter); ANH98772.1 (SAM-dependent methyltransferase); ANH98773.1 (Hypothetical protein); ANH98881.1 (Alpha/beta hydrolase); ANH98882.1 (Mechanosensitive ion channel protein MscS)
Mixed, incl. S-ribosylhomocysteine lyase activity: ANH97319.1 (Hypothetical protein); ANH97842.1 (Hypothetical protein); ANH98072.1 (Hypothetical protein); ANH98462.1 (Cobalt transporter); ANH98463.1 (Cobalt transporter)
Mixed, incl. NAD catabolic process, and Sigma-70, region 4: ANH98192.1 (Transcriptional regulator); ANI00950.1 (RNA polymerase subunit sigma-70); ANH98193.1 (Hypothetical protein); ANH98194.1 (SAM-dependent methyltransferase); nudC (NADH pyrophosphatase)
Mixed, incl. Type II protein secretion system complex, and Type IV pilus assembly: ANH95834.1 (Peptidoglycan-binding protein); ANH95835.1 (DNA protecting protein DprA); ANH96197.1 (Pilus assembly protein PilM); ANH96198.1 (Pilus assembly protein PilN); ANH96199.1 (Pilus assembly protein PilP); ANH96200.1 (Pilus assembly protein PilP); ANH96201.1 (Fimbrial protein); ANI00920.1 (Peptidoglycan-binding protein LysM); ANH98517.1 (Type II secretion system protein GspF); ANH98518.1 (Type II secretion system protein GspE); ANH98519.1 (Type II secretion system protein GspD); ANH98520.1 (General secretion pathway protein GspM); ANH98521.1 (Type II secretion system protein GspL); ANH98522.1 (HxcX atypical pseudopilin); ANH98523.1 (Type II secretion system protein GspG); ANH98524.1 (Type II secretion system protein GspI); ANH98530.1 (Type II secretion system protein GspH); ANH98531.1 (Type II secretion system protein GspJ); ANH98877.1 (Type II secretion system protein GspG); ANH98878.1 (Type II secretion system protein); ANH99032.1 (Peptidoglycan-binding protein); ANH99314.1 (Competence protein ComEA); ANH99431.1 (DNA internalization-related competence protein ComEC/Rec2); ANI00048.1 (Prepilin-type N-terminal cleavage/methylation domain-containing protei); ANI00049.1 (Type IV-A pilus assembly ATPase PilB); ANI00050.1 (Type II secretion system protein F); ANI00051.1 (Methyltransferase); coaE (dephospho-CoA kinase); yacG (DNA gyrase inhibitor); ANI00064.1 (Hypothetical protein); ANI00065.1 (PAS domain-containing sensor histidine kinase); ANI00066.1 (Sigma-54-dependent Fis family transcriptional regulator); ANI00068.1 (Pilus assembly protein); ANI00069.1 (Pilus assembly protein); ANI00070.1 (Pilus assembly protein PilX); ANI00071.1 (Pilus assembly protein PilW); pilV (Type IV pilus modification protein PilV); ANI00073.1 (General secretion pathway protein GspH); ANI00074.1 (General secretion pathway protein GspH); ANI00382.1 (Amidophosphoribosyltransferase); mutM (DNA-formamidopyrimidine glycosylase); ANI00611.1 (Type II secretion system protein E); ANI00693.1 (Magnesium chelatase)
Mixed, incl. Type II protein secretion system complex, and Horizontal gene transfer: ANH95835.1 (DNA protecting protein DprA); ANH98517.1 (Type II secretion system protein GspF); ANH98518.1 (Type II secretion system protein GspE); ANH98519.1 (Type II secretion system protein GspD); ANH98520.1 (General secretion pathway protein GspM); ANH98521.1 (Type II secretion system protein GspL); ANH98522.1 (HxcX atypical pseudopilin); ANH98523.1 (Type II secretion system protein GspG); ANH98524.1 (Type II secretion system protein GspI); ANH98530.1 (Type II secretion system protein GspH); ANH98531.1 (Type II secretion system protein GspJ); ANH98877.1 (Type II secretion system protein GspG); ANH98878.1 (Type II secretion system protein); ANH99314.1 (Competence protein ComEA); ANH99431.1 (DNA internalization-related competence protein ComEC/Rec2); ANI00048.1 (Prepilin-type N-terminal cleavage/methylation domain-containing protei); ANI00049.1 (Type IV-A pilus assembly ATPase PilB); ANI00050.1 (Type II secretion system protein F); ANI00051.1 (Methyltransferase); coaE (dephospho-CoA kinase); yacG (DNA gyrase inhibitor); ANI00382.1 (Amidophosphoribosyltransferase); mutM (DNA-formamidopyrimidine glycosylase); ANI00611.1 (Type II secretion system protein E); ANI00693.1 (Magnesium chelatase)
Type II protein secretion system complex, and Type II secretion system (T2SS), protein E, N-terminal domain: ANH98517.1 (Type II secretion system protein GspF); ANH98518.1 (Type II secretion system protein GspE); ANH98519.1 (Type II secretion system protein GspD); ANH98520.1 (General secretion pathway protein GspM); ANH98521.1 (Type II secretion system protein GspL); ANH98522.1 (HxcX atypical pseudopilin); ANH98523.1 (Type II secretion system protein GspG); ANH98524.1 (Type II secretion system protein GspI); ANH98530.1 (Type II secretion system protein GspH); ANH98531.1 (Type II secretion system protein GspJ); ANH98877.1 (Type II secretion system protein GspG); ANH98878.1 (Type II secretion system protein); ANI00048.1 (Prepilin-type N-terminal cleavage/methylation domain-containing protei); ANI00049.1 (Type IV-A pilus assembly ATPase PilB); ANI00050.1 (Type II secretion system protein F); ANI00051.1 (Methyltransferase); coaE (dephospho-CoA kinase); yacG (DNA gyrase inhibitor); mutM (DNA-formamidopyrimidine glycosylase); ANI00611.1 (Type II secretion system protein E)
Protein secretion by the type II secretion system, and Type II secretion system (T2SS), protein E, N-terminal domain: ANH98517.1 (Type II secretion system protein GspF); ANH98518.1 (Type II secretion system protein GspE); ANH98519.1 (Type II secretion system protein GspD); ANH98520.1 (General secretion pathway protein GspM); ANH98521.1 (Type II secretion system protein GspL); ANH98522.1 (HxcX atypical pseudopilin); ANH98523.1 (Type II secretion system protein GspG); ANH98524.1 (Type II secretion system protein GspI); ANH98530.1 (Type II secretion system protein GspH); ANH98531.1 (Type II secretion system protein GspJ); ANH98877.1 (Type II secretion system protein GspG); ANH98878.1 (Type II secretion system protein); ANI00611.1 (Type II secretion system protein E)
Protein secretion by the type II secretion system: ANH98519.1 (Type II secretion system protein GspD); ANH98522.1 (HxcX atypical pseudopilin); ANH98523.1 (Type II secretion system protein GspG); ANH98524.1 (Type II secretion system protein GspI); ANH98530.1 (Type II secretion system protein GspH); ANH98531.1 (Type II secretion system protein GspJ)
Type II secretion system (T2SS), protein F, and Type II secretion system (T2SS), protein G: ANH98517.1 (Type II secretion system protein GspF); ANH98518.1 (Type II secretion system protein GspE); ANH98877.1 (Type II secretion system protein GspG); ANH98878.1 (Type II secretion system protein); ANI00611.1 (Type II secretion system protein E)
Mixed, incl. Host cell cytoplasm part, and ATPase regulator activity: ANI00048.1 (Prepilin-type N-terminal cleavage/methylation domain-containing protei); ANI00049.1 (Type IV-A pilus assembly ATPase PilB); ANI00050.1 (Type II secretion system protein F); ANI00051.1 (Methyltransferase); yacG (DNA gyrase inhibitor)
Horizontal gene transfer, and Subunit ChlI of Mg-chelatase: ANH95835.1 (DNA protecting protein DprA); ANH99314.1 (Competence protein ComEA); ANH99431.1 (DNA internalization-related competence protein ComEC/Rec2); ANI00382.1 (Amidophosphoribosyltransferase); ANI00693.1 (Magnesium chelatase)
Type IV pilus assembly, and Lysin motif: ANH95834.1 (Peptidoglycan-binding protein); ANH96197.1 (Pilus assembly protein PilM); ANH96198.1 (Pilus assembly protein PilN); ANH96199.1 (Pilus assembly protein PilP); ANH96200.1 (Pilus assembly protein PilP); ANH96201.1 (Fimbrial protein); ANH99032.1 (Peptidoglycan-binding protein); ANI00068.1 (Pilus assembly protein); ANI00069.1 (Pilus assembly protein); ANI00070.1 (Pilus assembly protein PilX); ANI00071.1 (Pilus assembly protein PilW); pilV (Type IV pilus modification protein PilV); ANI00073.1 (General secretion pathway protein GspH); ANI00074.1 (General secretion pathway protein GspH)
Prokaryotic N-terminal methylation motif, and Type IV pilus-dependent motility: ANI00069.1 (Pilus assembly protein); ANI00070.1 (Pilus assembly protein PilX); ANI00071.1 (Pilus assembly protein PilW); pilV (Type IV pilus modification protein PilV); ANI00073.1 (General secretion pathway protein GspH)
